Hippo signaling pathway - fly - Bombus affinis (rusty patched bumble bee)
KEGG pathway baff04391
Organism: Bombus affinis (rusty patched bumble bee) (Eukaryotes > Animals > Insects > Hymenoptera)
Projected from a reference pathway through KEGG orthologs, so not all of it need apply to this organism.
Class: Environmental Information Processing > Signal transduction

Hippo signaling is an evolutionarily conserved signaling pathway that controls organ size during development from flies to humans. The core of the drosophila pathway is a kinase cascade consisting of four proteins including Hippo, Salvador, Warts and Mats. Upon activation by stimuli such as high cell density in cell culture, the Hippo pathway kinase cascade phosphorylates and inhibits the transcriptional co-activator Yorkie, thereby promoting cell apoptosis and restricting organ size overgrowth. When the Hippo pathway is inactivated, Yorkie translocates into the nucleus to bind to transcriptional factors to promote cell growth and proliferation.

Interactions and regulation (reference wiring, genes placed by orthology)
- Key: -> activation, -| inhibition, => induced expression, =| repressed expression, --- binding, -+- dissociation, ..> indirect effect, -/- lost interaction, ... state change.
- ds --- ft
- ft -| dachs (indirect effect)
- ft -> 126915402 [EX]
- dachs -| wts
- wts -| yki (phosphorylation)
- 126915402 [EX] --- Mer
- 126915402 [EX] -> hpo
- Mer --- kibra
- Mer -> 126921754 [SAV1]
- kibra -> 126921754 [SAV1]
- hpo -> wts; mats (phosphorylation)
- ed --- ed
- ed --- Arp1 group (Arp1, 126916347 [ACTB_G1], 126916348 [ACTB_G1], 126916351 [ACTB_G1], 126921010 [ACTB_G1])
- Arp1 group -| wts (indirect effect)
- 126920919 [CSNK1E] -> ft (phosphorylation)
- lft -> ft
- l(2)gl -| aPKC
- aPKC -> Rassf/126914218 [RASSF2_4] (indirect effect)
- Rassf/126914218 [RASSF2_4] -| hpo
- egr -> wgn
- wgn -> bsk (indirect effect)
- bsk -| wts (indirect effect)
- 126923020 [RERE] --- ft
- app -> dachs (indirect effect)
- the complex of yki + scalloped => CycE; Myc; 126915402 [EX]; kibra; crb; dally; wg; vn
- crb --- crb
- crb -> 126915402 [EX]
- jub -| 126921754 [SAV1]; wts
- l(2)gl -| yki (indirect effect)
- the complex of hth + yki => Myc

Genes
- lft (126920608): protein limb expression 1 homolog [K16673]
- ds (126914261): protein dachsous isoform X1 [K16507]
- ft (126919197): cadherin-related tumor suppressor [K16669]
- 126920919: casein kinase I-like isoform X1 [K08960; EC 2.7.11.1]
- 126923020: arginine-glutamic acid dipeptide repeats protein-like isoform X1 [K05628]
- app (126913894): palmitoyltransferase app [K16675; EC 2.3.1.225]
- Zyx (126923035): thyroid receptor-interacting protein 6 isoform X1 [K16676]
- dachs (126913876): unconventional myosin-IXb isoform X1 [K16677]
- l(2)gl (126916941): lethal(2) giant larvae protein homolog 1 isoform X1 [K06094]
- aPKC (126917916): atypical protein kinase C isoform X1 [K06069; EC 2.7.11.13]
- Rassf (126914208): uncharacterized protein LOC126914208 isoform X1 [K09851]
- 126914218: uncharacterized protein LOC126914218 [K09851]
- mts (126914977): serine/threonine-protein phosphatase 2A catalytic subunit alpha isoform [K04382; EC 3.1.3.16]
- Pp2A-29B (126915283): serine/threonine-protein phosphatase 2A 65 kDa regulatory subunit A alpha isoform isoform X1 [K03456]
- tws (126923963): serine/threonine-protein phosphatase 2A 55 kDa regulatory subunit B alpha isoform isoform X1 [K04354]
- egr (126918101): protein eiger isoform X1 [K16678]
- wgn (126926002): tumor necrosis factor receptor superfamily member wengen [K16679]
- bsk (126916289): uncharacterized protein LOC126916289 isoform X1 [K04440; EC 2.7.11.24]
- ed (126914382): cell adhesion molecule DSCAM isoform X1 [K16680]
- 126916347: actin, clone 205-like [K05692]
- 126916348: actin, clone 205-like [K05692]
- 126916351: actin, muscle [K05692]
- Arp1 (126916724): actin-5C [K05692]
- 126921010: actin, clone 403-like [K05692]
- crb (126916906): protein crumbs isoform X1 [K16681]
- 126922488: partitioning defective 3 homolog [K04237]
- par-6 (126915905): partitioning defective protein 6 [K06093]
- 126917434: protein PALS1 isoform X1 [K06091]
- jub (126922530): LIM domain-containing protein jub [K16682]
- scrib (126914314): protein lap4 isoform X1 [K16175]
- dlg1 (126921458): disks large 1 tumor suppressor protein isoform X1 [K12076]
- Dlg5 (126916587): disks large homolog 5 isoform X1 [K24050]
- 126915402: protein expanded-like isoform X1 [K16683]
- Mer (126925310): merlin isoform X1 [K16684]
- kibra (126923583): protein kibra isoform X1 [K16685]
- hpo (126927050): serine/threonine-protein kinase 3 isoform X1 [K04412]
- 126921754: scaffold protein salvador-like isoform X1 [K16686]
- wts (126913992): serine/threonine-protein kinase Warts-like [K08791; EC 2.7.11.1]
- mats (126920874): MOB kinase activator-like 1 [K06685]
- yki (126927066): transcriptional coactivator YAP1-like [K16687]
- 14-3-3zeta (126928767): 14-3-3 protein zeta isoform X1 [K16197]
- 14-3-3epsilon (126925057): 14-3-3 protein epsilon isoform X1 [K06630]
- Mad (126914056): protein mothers against dpp [K04676]
- scalloped (126914695): transcriptional enhancer factor TEF-1 isoform X1 [K09448]
- hth (126922340): homeobox protein homothorax isoform X1 [K16672]
- CycE (126920109): G1/S-specific cyclin-E1 [K06626]
- Myc (126917460): transcriptional regulator Myc-2 isoform X1 [K04377]
- dally (126916592): division abnormally delayed protein [K02306]
- wg (126919177): protein Wnt-1 [K03209]
- vn (126925010): uncharacterized protein LOC126925010 isoform X1 [K16690]

Related pathways
- TGF-beta signaling pathway
